# Terpenoid backbone biosynthesis - Enterobacteriaceae bacterium S05
KEGG pathway ebu00900
Organism: Enterobacteriaceae bacterium S05 (Prokaryotes > Bacteria > Enterobacteria > unclassified Enterobacteriaceae)
Projected from a reference pathway through KEGG orthologs, so not all of it need apply to this organism.
Class: Metabolism > Metabolism of terpenoids and polyketides

[C5 isoprenoid biosynthesis, non-mevalonate pathway (module M00096, complete in this genome)]
(1) D-Glyceraldehyde 3-phosphate + Pyruvate <=> 1-Deoxy-D-xylulose 5-phosphate. Pyruvate + D-Glyceraldehyde 3-phosphate <=> 1-Deoxy-D-xylulose 5-phosphate + CO2 (R05636, EC 2.2.1.7). Catalysed by 1-deoxy-D-xylulose-5-phosphate synthase: CUC76_09730.
(2) 1-Deoxy-D-xylulose 5-phosphate => 2-C-Methyl-D-erythritol 4-phosphate. 2-C-Methyl-D-erythritol 4-phosphate + NADP+ <=> 1-Deoxy-D-xylulose 5-phosphate + NADPH + H+ (R05688, EC 1.1.1.267). Catalysed by 1-deoxy-D-xylulose-5-phosphate reductoisomerase: CUC76_10685.
(3) 2-C-Methyl-D-erythritol 4-phosphate => 4-(Cytidine 5'-diphospho)-2-C-methyl-D-erythritol. 2-C-Methyl-D-erythritol 4-phosphate + CTP <=> 4-(Cytidine 5'-diphospho)-2-C-methyl-D-erythritol + Diphosphate (R05633, EC 2.7.7.60). Catalysed by 2-C-methyl-D-erythritol 4-phosphate cytidylyltransferase: CUC76_20715.
(4) 4-(Cytidine 5'-diphospho)-2-C-methyl-D-erythritol => 2-Phospho-4-(cytidine 5'-diphospho)-2-C-methyl-D-erythritol. 4-(Cytidine 5'-diphospho)-2-C-methyl-D-erythritol + ATP <=> 2-Phospho-4-(cytidine 5'-diphospho)-2-C-methyl-D-erythritol + ADP (R05634, EC 2.7.1.148). Catalysed by 4-diphosphocytidyl-2-C-methyl-D-erythritol kinase: CUC76_25285.
(5) 2-Phospho-4-(cytidine 5'-diphospho)-2-C-methyl-D-erythritol => 2-C-Methyl-D-erythritol 2,4-cyclodiphosphate. 2-Phospho-4-(cytidine 5'-diphospho)-2-C-methyl-D-erythritol <=> 2-C-Methyl-D-erythritol 2,4-cyclodiphosphate + CMP (R05637, EC 4.6.1.12). Catalysed by 2-C-methyl-D-erythritol 2,4-cyclodiphosphate synthase: CUC76_20720.
(6) 2-C-Methyl-D-erythritol 2,4-cyclodiphosphate => 1-Hydroxy-2-methyl-2-butenyl 4-diphosphate. 2-C-Methyl-D-erythritol 2,4-cyclodiphosphate + 2 Reduced ferredoxin <=> 1-Hydroxy-2-methyl-2-butenyl 4-diphosphate + H2O + 2 Oxidized ferredoxin (R08689, EC 1.17.7.1). Catalysed by (E)-4-hydroxy-3-methylbut-2-enyl-diphosphate synthase: CUC76_22155. Alternatively: 1-Hydroxy-2-methyl-2-butenyl 4-diphosphate + H2O + Oxidized flavodoxin <=> 2-C-Methyl-D-erythritol 2,4-cyclodiphosphate + Reduced flavodoxin (R10859, EC 1.17.7.3). Catalysed by (E)-4-hydroxy-3-methylbut-2-enyl-diphosphate synthase: CUC76_22155.
(7) 1-Hydroxy-2-methyl-2-butenyl 4-diphosphate => Isopentenyl diphosphate. 1-Hydroxy-2-methyl-2-butenyl 4-diphosphate + 2 Reduced ferredoxin + 2 H+ <=> Isopentenyl diphosphate + 2 Oxidized ferredoxin + H2O (R05884, EC 1.17.7.4). Catalysed by 4-hydroxy-3-methylbut-2-en-1-yl diphosphate reductase: CUC76_11560.
(8) Isopentenyl diphosphate <=> Dimethylallyl diphosphate (R01123, EC 5.3.3.2). Catalysed by isopentenyl-diphosphate Delta-isomerase: CUC76_19695.

[C10-C20 isoprenoid biosynthesis, bacteria (module M00364, complete in this genome)]
(1) Dimethylallyl diphosphate + Isopentenyl diphosphate => Geranyl diphosphate. Dimethylallyl diphosphate + Isopentenyl diphosphate <=> Diphosphate + Geranyl diphosphate (R01658, EC 2.5.1.1). Catalysed by farnesyl diphosphate synthase: CUC76_09725.
(2) Geranyl diphosphate + Isopentenyl diphosphate => trans,trans-Farnesyl diphosphate. Geranyl diphosphate + Isopentenyl diphosphate <=> Diphosphate + trans,trans-Farnesyl diphosphate (R02003, EC 2.5.1.10). Catalysed by farnesyl diphosphate synthase: CUC76_09725.
(3) trans,trans-Farnesyl diphosphate + Isopentenyl diphosphate => Geranylgeranyl diphosphate. Reaction R02061. No gene is listed for this step.

[Further reactions]
* Acetyl-CoA <=> Acetoacetyl-CoA. 2 Acetyl-CoA <=> CoA + Acetoacetyl-CoA (R00238, EC 2.3.1.9). Catalysed by acetyl-CoA C-acetyltransferase: CUC76_00745, CUC76_03570, CUC76_19955.
* trans-Anhydromevalonate 5-phosphate => Isopentenyl phosphate. trans-Anhydromevalonate 5-phosphate <=> Isopentenyl phosphate + CO2 (R12895, EC 4.1.1.126). Catalysed by flavin prenyltransferase: CUC76_20770, CUC76_22860.
* 1-Hydroxy-2-methyl-2-butenyl 4-diphosphate => Dimethylallyl diphosphate. Dimethylallyl diphosphate + 2 Oxidized ferredoxin + H2O <=> 1-Hydroxy-2-methyl-2-butenyl 4-diphosphate + 2 Reduced ferredoxin + 2 H+ (R08210, EC 1.17.7.4). Catalysed by 4-hydroxy-3-methylbut-2-en-1-yl diphosphate reductase: CUC76_11560.
* trans,trans-Farnesyl diphosphate => di-trans,poly-cis-Undecaprenyl diphosphate. trans,trans-Farnesyl diphosphate + 8 Isopentenyl diphosphate <=> di-trans,poly-cis-Undecaprenyl diphosphate + 8 Diphosphate (R06447, EC 2.5.1.31). Catalysed by undecaprenyl diphosphate synthase: CUC76_10675.
* trans,trans-Farnesyl diphosphate => all-trans-Octaprenyl diphosphate. trans,trans-Farnesyl diphosphate + 5 Isopentenyl diphosphate <=> all-trans-Octaprenyl diphosphate + 5 Diphosphate (R09248, EC 2.5.1.90). Catalysed by octaprenyl-diphosphate synthase: CUC76_18320.

[Modules complete in this genome]
* C10-C20 isoprenoid biosynthesis, bacteria (M00364)
* C5 isoprenoid biosynthesis, non-mevalonate pathway (M00096)
